# Cell cycle organisation > cell cycle control > cyclin-dependent regulation > cyclin-dependent protein kinase complex > catalytic component CDKA

Organism: Brassica napus
Source: MapMan bin assignment (PLAZA 5.0)

Genes assigned to this bin (5):
A01p25230, A06p18940, C01p31500, C03p66070, C08p23780

Identifier: 13.1.1.2.1
Parent bin: Cell cycle organisation > cell cycle control > cyclin-dependent regulation > cyclin-dependent protein kinase complex
